IMP biosynthesis via salvage pathway in Brevibacterium siliguriense

Class: Purine metabolism. Proteins placed by automatic annotation (unreviewed entries).

Sub-pathway: IMP from hypoxanthine
Step 1 of 1: hypoxanthine phosphoribosyltransferase (EC 2.4.2.8). Genes: SAMN04489752_3175 (A0A1H1X348)
  IMP + diphosphate = hypoxanthine + 5-phospho-alpha-D-ribose 1-diphosphate [RHEA:17973]
  GMP + diphosphate = guanine + 5-phospho-alpha-D-ribose 1-diphosphate [RHEA:25424]
